Thiamine diphosphate biosynthesis in Bifidobacterium simiarum

Class: Cofactor biosynthesis. Proteins placed by automatic annotation (unreviewed entries).

Sub-pathway: 4-amino-2-methyl-5-diphosphomethylpyrimidine from 5-amino-1-(5-phospho-D-ribosyl)imidazole
Step 2 of 3: hydroxymethylpyrimidine kinase (EC 2.7.1.49); phosphooxymethylpyrimidine kinase (EC 2.7.4.7). Genes: thiD (CSQ87_01280, A0A2M9HH82)
  4-amino-5-hydroxymethyl-2-methylpyrimidine + ATP = 4-amino-2-methyl-5-(phosphooxymethyl)pyrimidine + ADP + H(+) [RHEA:23096]
  4-amino-2-methyl-5-(phosphooxymethyl)pyrimidine + ATP = 4-amino-2-methyl-5-(diphosphooxymethyl)pyrimidine + ADP [RHEA:19893]

Sub-pathway: 4-methyl-5-(2-phosphoethyl)-thiazole from 5-(2-hydroxyethyl)-4-methylthiazole
Step 1 of 1: hydroxyethylthiazole kinase (EC 2.7.1.50). Genes: thiM (CSQ87_01040, A0A2M9HHS6)
  5-(2-hydroxyethyl)-4-methylthiazole + ATP = 4-methyl-5-(2-phosphooxyethyl)-thiazole + ADP + H(+) [RHEA:24212]

Sub-pathway: thiamine phosphate from 4-amino-2-methyl-5-diphosphomethylpyrimidine and 4-methyl-5-(2-phosphoethyl)-thiazole
Step 1 of 1: thiamine phosphate synthase (EC 2.5.1.3). Genes: thiE (CSQ87_01035, A0A2M9HH45)
  2-(2-carboxy-4-methylthiazol-5-yl)ethyl phosphate + 4-amino-2-methyl-5-(diphosphooxymethyl)pyrimidine + 2 H(+) = thiamine phosphate + CO2 + diphosphate [RHEA:47848]
  2-[(2R,5Z)-2-carboxy-4-methylthiazol-5(2H)-ylidene]ethyl phosphate + 4-amino-2-methyl-5-(diphosphooxymethyl)pyrimidine + 2 H(+) = thiamine phosphate + CO2 + diphosphate [RHEA:47844]
  4-methyl-5-(2-phosphooxyethyl)-thiazole + 4-amino-2-methyl-5-(diphosphooxymethyl)pyrimidine + H(+) = thiamine phosphate + diphosphate [RHEA:22328]

Not placed at a step:
Member: thiazole synthase (EC 2.8.1.10). Genes: thiG (CSQ87_06065, A0A2M9HEB7)
  [ThiS sulfur-carrier protein]-C-terminal-Gly-aminoethanethioate + 2-iminoacetate + 1-deoxy-D-xylulose 5-phosphate = [ThiS sulfur-carrier protein]-C-terminal Gly-Gly + 2-[(2R,5Z)-2-carboxy-4-methylthiazol-5(2H)-ylidene]ethyl phosphate + 2 H2O + H(+) [RHEA:26297]
Member: aminopyrimidine aminohydrolase (EC 3.5.99.2). Genes: CSQ87_05850 (A0A2M9HE75), tenA (CSQ87_01290, A0A2M9HH88), tenA (CSQ87_01540, A0A2M9HHC8)
  4-amino-5-aminomethyl-2-methylpyrimidine + H2O = 4-amino-5-hydroxymethyl-2-methylpyrimidine + NH4(+) [RHEA:31799]
  thiamine + H2O = 5-(2-hydroxyethyl)-4-methylthiazole + 4-amino-5-hydroxymethyl-2-methylpyrimidine + H(+) [RHEA:17509]
